RNA biosynthesis > transcriptional regulation > transcriptional repression > transcriptional repressor (NF-X1)
Lactuca sativa, MapMan bin assignment (PLAZA 5.0)

Identifier: 15.5.51.5
Parent bin: RNA biosynthesis > transcriptional regulation > transcriptional repression

Genes assigned to this bin (2):
- Lsat_1_v5_gn_8_145600
- Lsat_1_v5_gn_2_123440
